Quorum sensing - Paenarthrobacter nicotinovorans
KEGG pathway pnv02024
Organism: Paenarthrobacter nicotinovorans (Prokaryotes > Bacteria > Actinomycetota > Paenarthrobacter)
Derived from the reference map by orthology, which does not show that the pathway is active here.
Only part of this genome's gene assignments is listed here.
Class: Cellular Processes > Cellular community - prokaryotes

Quorum sensing (QS) is a regulatory system that allows bacteria to share information about cell density and adjust gene expression accordingly. All QS bacteria produce and release chemical signal molecules called autoinducers (AIs) that increase in concentration as a function of cell density. The most commonly studied AIs belong to one of the following three categories: acylated homoserine lactones, also referred to as AI-1, used by Gram-negative bacteria; peptide signals, used by Gram-positive bacteria; and AI-2, used by both Gram-negative and Gram-positive bacteria. QS can be divided into at least 4 steps: production of AIs by the bacterial cell; release of AIs, either actively or passively, into the surrounding environment; recognition of AIs by specific receptors; and leading to changes in gene regulation once they exceed a threshold concentration. The processes controlled by QS include virulence, competence, conjugation, antibiotic production, motility, sporulation, and biofilm formation.

Genes:
* ribA (JMY29_08680): GTP cyclohydrolase II [K01497; EC 3.5.4.25]
* JMY29_15750: 3-deoxy-7-phosphoheptulonate synthase [K01626; EC 2.5.1.54]
* JMY29_06060: ABC transporter ATP-binding protein [K01995]
* JMY29_06055: ABC transporter ATP-binding protein [K01996]
* JMY29_06070: branched-chain amino acid ABC transporter permease [K01997]
* JMY29_06065: branched-chain amino acid ABC transporter permease [K01998]
* JMY29_05465: hypothetical protein [K01999]
* JMY29_06045: ABC transporter substrate-binding protein [K01999]
* JMY29_03655: dipeptide/oligopeptide/nickel ABC transporter permease/ATP-binding protein [K02031]
* JMY29_04120: ABC transporter ATP-binding protein [K02031]
* JMY29_09115: ABC transporter ATP-binding protein [K02031]
* JMY29_12960: ABC transporter ATP-binding protein [K02031]
* JMY29_03650: ATP-binding cassette domain-containing protein [K02032]
* JMY29_04115: ABC transporter ATP-binding protein [K02032]
* JMY29_09120: ATP-binding cassette domain-containing protein [K02032]
* JMY29_03660: ABC transporter permease [K02033]
* JMY29_04125: ABC transporter permease [K02033]
* JMY29_09105: ABC transporter permease [K02033]
* JMY29_12970: ABC transporter permease [K02033]
* JMY29_04135: ABC transporter permease [K02034]
* JMY29_09110: ABC transporter permease [K02034]
* JMY29_12965: ABC transporter permease [K02034]
* JMY29_03665: ABC transporter substrate-binding protein [K02035]
* JMY29_04130: ABC transporter substrate-binding protein [K02035]
* JMY29_09100: ABC transporter substrate-binding protein [K02035]
* JMY29_12005: ABC transporter substrate-binding protein [K02035]
* JMY29_12975: ABC transporter substrate-binding protein [K02035]
* secA (JMY29_12875): preprotein translocase subunit SecA [K03070; EC 7.4.2.8]
* secE (JMY29_14300): preprotein translocase subunit SecE [K03073]
* secG (JMY29_09870): preprotein translocase subunit SecG [K03075]
* secY (JMY29_14110): preprotein translocase subunit SecY [K03076]
* ffh (JMY29_11695): signal recognition particle subunit SRP54 [K03106; EC 3.6.5.4]
* ftsY (JMY29_11720): fused signal recognition particle receptor [K03110]
* yajC (JMY29_10915): preprotein translocase subunit YajC [K03210]
* yidC (JMY29_20125): YidC/Oxa1 family membrane protein insertase [K03217]
* JMY29_06945: DMT family transporter [K09936]
* JMY29_13490: ABC transporter ATP-binding protein [K10823, K15583]
* ribD (JMY29_08665): diaminohydroxyphosphoribosylaminopyrimidine deaminase / 5-amino-6-(5-phosphoribosylamino)uracil reductase [K11752; EC 3.5.4.26, 1.1.1.193]
* JMY29_13505: ABC transporter substrate-binding protein [K15580]
* JMY29_13500: ABC transporter permease [K15581]
* JMY29_13495: ABC transporter permease [K15582]
* JMY29_06680: Ig-like domain-containing protein [K20276]
